pyrimidine nucleobases salvage I

Organism: Calotropis gigantea
Source: CgiganteaCyc enzyme list, placed on PMN pathways by enzyme name (computationally predicted pathway/genome database)

Reactions in order:
1. 5-phospho-α-D-ribose 1-diphosphate + uracil => diphosphate + UMP (EC 2.4.2.9; URACIL-PRIBOSYLTRANS-RXN)
   enzyme: uracil phosphoribosyltransferase, encoded by CAL_G010282, CAL_G010215, CAL_G001280, CAL_G000356

Genes (4): CAL_G010282, CAL_G010215, CAL_G001280, CAL_G000356

Identifier: PWY-7183
Synonyms: uracil salvage
Pathway class: Pyrimidine Nucleotide Salvage
Part of: superpathway of pyrimidine ribonucleosides salvage; superpathway of pyrimidine nucleobases salvage
Linked pathways: UMP -> UTP and CTP de novo biosynthesis
Evidence in the reference record: experimental

Summary (from the reference record of this pathway):
General Background The essential ribonucleoside triphosphates (UTP and CTP) can be synthesized either de novo (see superpathway of pyrimidine ribonucleotides de novo biosynthesis) or by utilizing free pyrimidine bases (uracil and cytosine) or their nucleosides (uridine and cytidine) by importing them from the environment. Both free bases and nucleosides can be imported into the cell by specialized transporters [PMID 8982282, 22616996, 22857534]. On the other hand, nucleotides (which are phosphorylated) can not be imported due to their negative charge, and thus can not be salvaged from the environment. Salvage is very important for many types of organisms and cells. Studies with the plant Arabidopsis thaliana showed that uracil salvage is necessary for early development [PMID 19563437] and that uridine salvage plays a crucial role in photoassimilate allocation and partioning [PMID 21828290]. The inability to salvage uracil caused a light-dependent dramatic pale-green to albino phenotype, dwarfism and the inability to produce viable progeny in loss-of-function mutants [PMID 19563437]. In mammals it is generally accepted that only the liver and kidney maintain de novo pyrimidine and purine synthesis, and supply other tissues and organs, including the brain, with pyrimidine nucleosides (mainly uridine) and purine nucleosides and bases for nucleotide synthesis [PMID 11782482, 15772079, 16769123]. Any of the pyrimidine bases and pyrimidine nucleosides can in theory serve as a total source of pyrimidine for ribonucleoside triphosphates biosynthesis (and subsequently for deoxyribonucleoside triphosphates synthesis). It is well documented that yeast prefer to salvage nucleobases, while animals prefer the salvage of nucleosides. About This Pathway The key enzyme in the salvage of the pyrimidine nucleobase uracil is uracil phosphoribosyltransferase (UPRT) (EC 2.4.2.9), which transfers a phosphoribosyl group from 5-phospho-α-D-ribose 1-diphosphate (PRPP) to uracil, generating UMP in a single step. The enzyme is found in archaea, bacteria, lower eukaryotes and plants [PMID 16660311, 216696, 2189783, 8856065, 11773618, 14658380]. This pathway was shown to be the major route for uracil salvage in potato tubers [PMID 12244448]. Mammals lack the enzyme, and thereby are unable to perform the one-step salvage of uracil [PMID 15685165] and are limited to recycling pyrimidine nucleosides via uridine kinases (see pyrimidine ribonucleosides salvage I). Some archaea, bacteria and lower eukaryotes that possess the enzyme cytosine deaminase (EC 3.5.4.1) are also able to salvage exogenously supplied cytosine by converting it to uracil (see pyrimidine nucleobases salvage II).
